Pathway: Protein export - Sphingomonas lacunae
KEGG pathway slan03060
Organism: Sphingomonas lacunae (Prokaryotes > Bacteria > Alphaproteobacteria > Sphingomonas)
Genes are placed on KEGG's reference pathway by orthology. The organism may not use every step.
Class: Genetic Information Processing > Folding, sorting and degradation

Genes:
  secY (GV829_05365): preprotein translocase subunit SecY [K03076]
  secE (GV829_03505): preprotein translocase subunit SecE [K03073]
  secG (GV829_10560): preprotein translocase subunit SecG [K03075]
  secD (GV829_11290): protein translocase subunit SecD [K03072]
  secF (GV829_11295): protein translocase subunit SecF [K03074]
  yajC (GV829_11285): preprotein translocase subunit YajC [K03210]
  GV829_02660: hypothetical protein [K03210]
  yidC (GV829_14060): membrane protein insertase YidC [K03217]
  secA (GV829_11710): preprotein translocase subunit SecA [K03070; EC 7.4.2.8]
  secB (GV829_14100): protein-export chaperone SecB [K03071]
  ffh (GV829_11535): signal recognition particle protein [K03106; EC 3.6.5.4]
  ffs (GV829_09860): signal recognition particle sRNA small type [K01983]
  ftsY (GV829_11515): signal recognition particle-docking protein FtsY [K03110]
  GV829_13445: Sec-independent protein translocase subunit TatA [K03116]
  tatB (GV829_13440): twin-arginine translocase subunit TatB [K03117]
  tatC (GV829_13435): twin-arginine translocase subunit TatC [K03118]
  lepB (GV829_12085): signal peptidase I [K03100; EC 3.4.21.89]
  lepB (GV829_03175): signal peptidase I [K03100; EC 3.4.21.89]
  lspA (GV829_00500): signal peptidase II [K03101; EC 3.4.23.36]
